One subsystem of AGORA2 Roseburia hominis ERR1022292, a genome-scale metabolic model of Roseburia hominis ERR1022292, version 2.01: 5 reactions and 15 genes.

reaction | equation | compartment | EC | gene rule | PMID
glutamate racemase | D-Glutamate ⇌ L-glutamate | cytosol | 5.1.1.3 | ERR1022292.contigs.RAST.CDS.4261 or ERR1022292.contigs.RAST.CDS.2469 | -
Glutamine Synthetase | ATP + L-glutamate + Ammonium → ADP + L-glutamine + proton + hydrogenphosphate | cytosol | 6.3.1.2 | (ERR1022292.contigs.RAST.CDS.4863 or ERR1022292.contigs.RAST.CDS.2309) or ERR1022292.contigs.RAST.CDS.4045 | -
glutaminase | L-glutamine + Water → L-glutamate + Ammonium | cytosol | 1.4.1.13, 1.4.7.1, 3.5.1.2, 3.5.1.38, 4.3.3.6, 6.3.4.2, 6.3.5.2, 6.3.5.4, 6.3.5.5 | ERR1022292.contigs.RAST.CDS.3737 or ERR1022292.contigs.RAST.CDS.659 | -
glutamate dehydrogenase (NADP) | L-glutamate + Water + Nicotinamide adenine dinucleotide phosphate ⇌ 2-Oxoglutarate + proton + Nicotinamide adenine dinucleotide phosphate - reduced + Ammonium | cytosol | 1.4.1.4 | ERR1022292.contigs.RAST.CDS.3902 or ERR1022292.contigs.RAST.CDS.562 | -
L-Glutamate:NADP+ oxidoreductase (transaminating) | 2 L-glutamate + Nicotinamide adenine dinucleotide phosphate ⇌ 2-Oxoglutarate + L-glutamine + proton + Nicotinamide adenine dinucleotide phosphate - reduced | cytosol | 1.4.1.13 | (ERR1022292.contigs.RAST.CDS.2425 or ERR1022292.contigs.RAST.CDS.5875 or ERR1022292.contigs.RAST.CDS.2139) and (ERR1022292.contigs.RAST.CDS.2257 or ERR1022292.contigs.RAST.CDS.2426 or ERR1022292.contigs.RAST.CDS.2138) | -

Subsystem: Glutamate metabolism